acyl-[acyl-carrier protein] thioesterase pathway

Organism: Camellia sinensis
Source: TeaCyc enzyme list, placed on PMN pathways by enzyme name (computationally predicted pathway/genome database)

Reaction steps:
1. an acyl-[acyl-carrier protein] + H2O => a fatty acid + a soluble [acyl-carrier protein] + H+ (EC 3.1.2.14; RXN-7902)
   enzyme: acyl-[acp] thioesterase, encoded by CSS0021676, CSS0045173, CSS0046685, CSS0018626

Genes (4): CSS0021676, CSS0045173, CSS0046685, CSS0018626

Identifier: PWY-5142
Synonyms: acyl-ACP thioesterase pathway; acyl-[acp] thioesterase pathway
Pathway class: Fatty Acid and Lipid Biosynthesis
Linked pathways: a fatty acid -> long-chain fatty acid activation
Evidence in the reference record: computational

Summary (from the reference record of this pathway):
Acyl-ACP thioesterase releases free fatty acids from Acyl-ACPs, synthesized from de novo fatty acid biosynthesis (see fatty acid elongation -- saturated). The reaction terminates fatty acid biosynthesis. In plants, fatty acid biosynthesis occurs in the plastid and thus requires plastid-localized acyl-ACP thioesterases. The main products of acyl-ACP thioesterase are oleate (C18:0) and to a lesser extent palmitate (C16:0) in the vegetative tissues of all plants. The released free fatty acids are re-esterified to coenzyme A in the plastid envelope and exported out of plastid. There are two isoforms of acyl-ACP thioesterase, FatA and FatB. Substrate specificity of these isoforms determines the chain length and level of saturated fatty acids in plants. The highest activity of FatA is with C18:1-ACP. FatA has very low activities towards other acyl-ACPs when compared with C18:1-ACP. FatB has highest activity with C16:0-ACP. It also has significant high activity with C18:1-ACP, followed by C18:0-ACP and C16:1-ACP. Kinetics studies of FatA and FatB indicate that their substrate specificities with different acyl-ACPs came from the Kcat values, rather than from Km. Km values of the two isoforms with different substrates are similar, in the micromolar order. Domain swapping of FatA and FatB indicates the N-terminus of the isoforms determines their substrate specificities[PMID 12061798]. For those plants which predominantly accumulate medium-chain length saturated fatty acids in seeds, they evolved with specialized FatB and/or FatA thioesterases[PMID 11337402]. For example, laurate (12:0) is the predominant seed oil in coconut. Correspondingly, the medium-chain specific acyl-ACP thioesterase activity was detected in coconut seeds.
